Riboflavin biosynthesis in Actinomadura darangshiensis

Class: Cofactor biosynthesis. Proteins placed by automatic annotation (unreviewed entries).

Sub-pathway: 2-hydroxy-3-oxobutyl phosphate from D-ribulose 5-phosphate
Step 1 of 1: 3,4-dihydroxy-2-butanone-4-phosphate synthase (EC 4.1.99.12); GTP cyclohydrolase II (EC 3.5.4.25). Genes: ribBA (E1293_02925, A0A4V2YXT1)
  D-ribulose 5-phosphate = (2S)-2-hydroxy-3-oxobutyl phosphate + formate + H(+) [RHEA:18457]
  GTP + 4 H2O = 2,5-diamino-6-hydroxy-4-(5-phosphoribosylamino)-pyrimidine + formate + 2 phosphate + 3 H(+) [RHEA:23704]

Sub-pathway: 5-amino-6-(D-ribitylamino)uracil from GTP
Step 1 of 4: GTP cyclohydrolase II (EC 3.5.4.25). Genes: ribA (E1293_27805, A0A4R5AX54)
  GTP + 4 H2O = 2,5-diamino-6-hydroxy-4-(5-phosphoribosylamino)-pyrimidine + formate + 2 phosphate + 3 H(+) [RHEA:23704]

Sub-pathway: riboflavin from 2-hydroxy-3-oxobutyl phosphate and 5-amino-6-(D-ribitylamino)uracil
Step 1 of 2: 6,7-dimethyl-8-ribityllumazine synthase (EC 2.5.1.78). Genes: ribH (E1293_02920, A0A4R5BXX0)
  (2S)-2-hydroxy-3-oxobutyl phosphate + 5-amino-6-(D-ribitylamino)uracil = 6,7-dimethyl-8-(1-D-ribityl)lumazine + phosphate + 2 H2O + H(+) [RHEA:26152]
